MapMan bin: Nucleotide metabolism > purines > ribonucleotide (RN) anabolism > glycinamide RN transformylase
Species: Micromonas commoda
Database: MapMan bin assignment (PLAZA 5.0)
Identifier: 6.1.1.3
Parent bin: Nucleotide metabolism > purines > ribonucleotide (RN) anabolism

Genes assigned to this bin (1):
- MCO11G941
